One subsystem of Gut microbiome atlas model msp_1087, a genome-scale metabolic model of unclassified Mailhella (metagenomic species pangenome msp_1087): 4 reactions.
The model file names no subsystems; reactions are grouped by the subsystem or pathway that their identifiers have in BiGG, VMH, KEGG or MetaCyc, so a group may be only a fragment of its pathway.

1. rxn04337, EC 2.1.1.-
   S-Adenosyl-L-methionine + Avermectin B2a aglycone <-> S-Adenosyl-homocysteine + H+ + Avermectin A2a aglycone  (cytosol)

2. rxn04338, EC 2.1.1.-
   S-Adenosyl-L-methionine + Avermectin B1a aglycone <-> S-Adenosyl-homocysteine + H+ + Avermectin A1a aglycone  (cytosol)

3. rxn04339, EC 2.1.1.-
   S-Adenosyl-L-methionine + Avermectin B2b aglycone <-> S-Adenosyl-homocysteine + H+ + Avermectin A2b aglycone  (cytosol)

4. rxn04340, EC 2.1.1.-
   S-Adenosyl-L-methionine + Avermectin B1b aglycone <-> S-Adenosyl-homocysteine + H+ + Avermectin A1b aglycone  (cytosol)

Subsystem: Biosynthesis of 12-, 14- and 16-membered macrolides